Organism: Dipodomys ordii. Proteins placed by automatic annotation (unreviewed entries).

Sub-pathway: UMP from uridine
Step 1 of 1: uridine/cytidine kinase (EC 2.7.1.48). Genes: Uck1 (A0A1S3FJW7), Uck2 (A0A1S3FMN3), Uckl1 (A0A1S3GCS1)
  cytidine + ATP = CMP + ADP + H(+) [RHEA:24674]
  uridine + ATP = UMP + ADP + H(+) [RHEA:16825]

Sub-pathway: uracil from uridine (phosphorylase route)
Step 1 of 1: uridine phosphorylase (EC 2.4.2.3); pyrimidine-nucleoside phosphorylase (EC 2.4.2.2). Genes: Upp2 (A0A1S3GBG6)
  uridine + phosphate = alpha-D-ribose 1-phosphate + uracil [RHEA:24388]
  2'-deoxyuridine + phosphate = 2-deoxy-alpha-D-ribose 1-phosphate + uracil [RHEA:22824]

Pathway: UMP biosynthesis via salvage pathway (pyrimidine metabolism) in Dipodomys ordii.
